# Solute transport > carrier-mediated transport > potassium/sodium cation transporter (HKT)

Organism: Oryza sativa ssp. japonica
Source: MapMan bin assignment (PLAZA 5.0)

Genes assigned to this bin (7):
- HKT1;1 (cation transporter HKT4-like)
- HKT1;3 (probable cation transporter HKT6)
- HKT1;4 (probable cation transporter HKT7)
- HKT2;1 (cation transporter HKT1-like)
- HKT2;3 (probable cation transporter HKT3)
- HKT2;4 (probable cation transporter HKT9)
- LOC4327757 (cation transporter HKT8-like)

Identifier: 24.2.19
Parent bin: Solute transport > carrier-mediated transport
